Acetyl-CoA biosynthesis in Salinispira pacifica

Class: Metabolic intermediate biosynthesis. Proteins placed by automatic annotation (unreviewed entries).

Sub-pathway: acetyl-CoA from acetate
Step 1 of 2: acetate kinase (EC 2.7.2.1). Genes: ackA (L21SP2_2471, V5WJR4)
  acetate + ATP = acetyl phosphate + ADP [RHEA:11352]
